Cholesterol biosynthesis II (via 24,25-dihydrolanosterol)

Organism: Cyanidioschyzon merolae
Source: Plant Reactome R-CME-1119286; GO: obsolete cholesterol biosynthetic process via 24,25-dihydrolanosterol (GO:0033488)

Inferred computationally, by protein orthology, from the curated rice pathway; names of forms and residue numbers follow that pathway's proteins.

Parent pathway: Fatty acid and lipid metabolism

Steps in order:

1. Farnesyl-diphosphate farnesyltransferase
Inputs: FAPP
Outputs: PPi + PSQPP
Compartment: cytosol
Catalyst: CYME_CMG178C, obsolete farnesyl-diphosphate farnesyltransferase activity (EC 2.5.1.21)
Where:
  FAPP = 2-trans,6-trans-farnesyl diphosphate(3-)
  PSQPP = presqualene diphosphate
Followed by: step 2

2. presqualene diphosphate+NAD(P)H->squalene+NAD(P)++diphosphate
Inputs: PSQPP + NAD(P)H
Outputs: SQNE + NAD(P)+ + PPi
Compartment: cytosol
Catalyst: CYME_CMG178C, obsolete farnesyl-diphosphate farnesyltransferase activity (EC 2.5.1.21)
Where:
  NAD(P)H = any of NADH, NADPH
  SQNE = squalene
  NAD(P)+ = any of NAD+, NADP+

Members (1): CYME_CMG178C